Organism: Solanum tuberosum
Source: MapMan bin assignment (PLAZA 5.0)

Genes assigned to this bin (2):
- PGSC0003DMG400004014
- PGSC0003DMG404004013

MapMan bin: Protein translocation > nucleus > nucleocytoplasmic transport > nuclear pore complex (NPC) > central subcomplex > nucleoporin (NUP98)
Identifier: 23.5.1.1.6.1
Parent bin: Protein translocation > nucleus > nucleocytoplasmic transport > nuclear pore complex (NPC) > central subcomplex
